Organism: Nitratireductor indicus C115. Proteins placed by automatic annotation (unreviewed entries).

Sub-pathway: pyridoxine 5'-phosphate from D-erythrose 4-phosphate
Step 4 of 5: 4-hydroxythreonine-4-phosphate dehydrogenase (EC 1.1.1.262). Genes: pdxA (NA8A_09539, K2NU82)
  4-(phosphooxy)-L-threonine + NAD(+) = 3-amino-2-oxopropyl phosphate + CO2 + NADH [RHEA:32275]
Step 5 of 5: pyridoxine 5'-phosphate synthase (EC 2.6.99.2). Genes: pdxJ (NA8A_04923, K2P7Y2)
  3-amino-2-oxopropyl phosphate + 1-deoxy-D-xylulose 5-phosphate = pyridoxine 5'-phosphate + phosphate + 2 H2O + H(+) [RHEA:15265]

Pathway: pyridoxine 5'-phosphate biosynthesis (cofactor biosynthesis) in Nitratireductor indicus C115.
